L-methionine biosynthesis via de novo pathway in Leptospira jelokensis

Class: Amino-acid biosynthesis. Proteins placed by automatic annotation (unreviewed entries).

Sub-pathway: L-homocysteine from O-succinyl-L-homoserine
Step 1 of 1. Genes: metZ (EHQ62_08670, A0A4Z0ZSY3)
  O-succinyl-L-homoserine + hydrogen sulfide = L-homocysteine + succinate [RHEA:27826]

Sub-pathway: L-homoserine from L-aspartate
Step 1 of 3: aspartate kinase (EC 2.7.2.4). Genes: EHQ62_12075 (A0A4Z1A2G4)
  L-aspartate + ATP = 4-phospho-L-aspartate + ADP [RHEA:23776]
Step 3 of 3: homoserine dehydrogenase (EC 1.1.1.3). Genes: EHQ62_12630 (A0A4Z0ZSW1)
  L-homoserine + NADP(+) = L-aspartate 4-semialdehyde + NADPH + H(+) [RHEA:15761]

Sub-pathway: L-methionine from L-homocysteine (MetH route)
Step 1 of 1: methionine synthase (EC 2.1.1.13). Genes: EHQ62_14925 (A0A4Z0ZQ52)
  (6S)-5-methyl-5,6,7,8-tetrahydrofolate + L-homocysteine = (6S)-5,6,7,8-tetrahydrofolate + L-methionine [RHEA:11172]

Sub-pathway: O-acetyl-L-homoserine from L-homoserine
Step 1 of 1: homoserine O-acetyltransferase (EC 2.3.1.31). Genes: metXA (EHQ62_04055, A0A4Z1A738)
  L-homoserine + acetyl-CoA = O-acetyl-L-homoserine + CoA [RHEA:13701]

Not placed at a step:
Other members. Genes: asd (EHQ62_14560, A0A4Z0ZXS4)
